RNA biosynthesis > organelle machinery > RNA polymerase activities > plastid-encoded RNA polymerase (PEP) complex > essential co-factor components > component PAP3/TAC10
Oryza sativa Kitaake, MapMan bin assignment (PLAZA 5.0)

Identifier: 15.6.1.2.2.3
Parent bin: RNA biosynthesis > organelle machinery > RNA polymerase activities > plastid-encoded RNA polymerase (PEP) complex > essential co-factor components

Genes assigned to this bin (1):
- OsKitaake01g437600
